Pentose phosphate pathway in Diaminobutyricimonas LJ205

Genome GCF_009755725.1 (Actinomycetota); 7 of 8 orthologous groups present.

- Zwf, Glucose-6-phosphate dehydrogenase (COG0364; EC 1.1.1.49): GO591_RS03105 (WP_157155470.1, 456 aa), GO591_RS06870 (WP_157156139.1, 513 aa)
- Pgl, 6-phosphogluconolactonase (COG0363; EC 3.1.1.31): GO591_RS06860 (WP_157156137.1, 262 aa), GO591_RS12400 (WP_157157104.1, 261 aa)
- Gnd, 6-phosphogluconate dehydrogenase (COG0362; EC 1.1.1.44): GO591_RS11140 (WP_255446907.1, 485 aa)
- Rpe, Ribulose-5-phosphate 3-epimerase (COG0036; EC 5.1.3.1): GO591_RS06650 (WP_157156098.1, 221 aa)
- RpiB, Ribose 5-phosphate isomerase B (COG0698; EC 5.3.1.6): GO591_RS00395 (WP_157154998.1, 152 aa), GO591_RS08740 (WP_157156466.1, 161 aa)
- TktA, Transketolase (COG0021; EC 2.2.1.1): GO591_RS06885 (WP_157156142.1, 697 aa)
- TalB, Transaldolase (COG0176; EC 2.2.1.2): GO591_RS06880 (WP_157156141.1, 370 aa)
Not found in this genome: RpiA (COG0120)
